Malonyl-CoA biosynthesis in Sclerotinia trifoliorum

Class: Lipid metabolism. Proteins placed by automatic annotation (unreviewed entries).

Sub-pathway: malonyl-CoA from acetyl-CoA
Step 1 of 1: biotin carboxylase (EC 6.3.4.14); acetyl-CoA carboxylase (EC 6.4.1.2). Genes: SCLTRI_LOCUS6649 (A0A8H2VY80)
  N(6)-biotinyl-L-lysyl-[protein] + hydrogencarbonate + ATP = N(6)-carboxybiotinyl-L-lysyl-[protein] + ADP + phosphate + H(+) [RHEA:13501]
  hydrogencarbonate + acetyl-CoA + ATP = malonyl-CoA + ADP + phosphate + H(+) [RHEA:11308]
